One subsystem of EMBL GEMs Janibacter limosus NBRC 16128, a genome-scale metabolic model of Janibacter limosus NBRC 16128: 49 reactions and 27 genes.
The model file names no subsystems; reactions are grouped by the subsystem or pathway that their identifiers have in BiGG, VMH, KEGG or MetaCyc, so a group may be only a fragment of its pathway.

1. Acyl-CoA dehydrogenase (butanoyl-CoA), EC 1.3.99.3
   Butanoyl-CoA + Flavin adenine dinucleotide oxidized <-> Crotonoyl-CoA + Flavin adenine dinucleotide reduced  (cytosol)
   Genes: WP_068259567.1 or WP_068264517.1 or WP_068264777.1 or WP_068265581.1 or WP_068266388.1 or WP_084349238.1

2. 3-hydroxyacyl-CoA dehydratase (3-hydroxybutanoyl-CoA), EC 4.2.1.55
   (S)-3-Hydroxybutanoyl-CoA <-> Crotonoyl-CoA + H2O  (cytosol)
   Genes: WP_068259624.1 or WP_068259804.1 or WP_068260543.1 or WP_068261065.1 or WP_068262423.1 or WP_068266251.1

3. Acyl-CoA dehydrogenase (hexanoyl-CoA), EC 1.3.99.3
   Flavin adenine dinucleotide oxidized + Hexanoyl-CoA (n-C6:0CoA) <-> Flavin adenine dinucleotide reduced + Trans-Hex-2-enoyl-CoA  (cytosol)
   Genes: WP_068259567.1 or WP_068264517.1 or WP_068264777.1 or WP_068265581.1 or WP_068266388.1 or WP_084349238.1

4. 3-hydroxyacyl-CoA dehydratase (3-hydroxyhexanoyl-CoA), EC 4.2.1.74
   (S)-3-Hydroxyhexanoyl-CoA <-> H2O + Trans-Hex-2-enoyl-CoA  (cytosol)
   Genes: WP_068259804.1 or WP_068260543.1 or WP_068261065.1 or WP_068262423.1 or WP_068266251.1

5. Acyl-CoA dehydrogenase (octanoyl-CoA), EC 1.3.99.3
   Flavin adenine dinucleotide oxidized + Octanoyl-CoA (n-C8:0CoA) <-> Flavin adenine dinucleotide reduced + Trans-Oct-2-enoyl-CoA  (cytosol)
   Genes: WP_068259567.1 or WP_068264517.1 or WP_068264777.1 or WP_068265581.1 or WP_068266388.1 or WP_084349238.1

6. 3-hydroxyacyl-CoA dehydratase (3-hydroxyoctanoyl-CoA), EC 4.2.1.74
   (S)-3-Hydroxyoctanoyl-CoA <-> H2O + Trans-Oct-2-enoyl-CoA  (cytosol)
   Genes: WP_068259804.1 or WP_068260543.1 or WP_068261065.1 or WP_068262423.1 or WP_068266251.1

7. Acyl-CoA dehydrogenase (dodecanoyl-CoA), EC 1.3.99.3
   Dodecanoyl-CoA (n-C12:0CoA) + Flavin adenine dinucleotide oxidized -> Trans-Dodec-2-enoyl-CoA + Flavin adenine dinucleotide reduced  (cytosol)
   Genes: WP_068259567.1 or WP_068264517.1 or WP_068264777.1 or WP_068265581.1 or WP_068266388.1 or WP_084349238.1

8. 3-hydroxyacyl-CoA dehydratase (3-hydroxydodecanoyl-CoA), EC 4.2.1.74
   (S)-3-Hydroxydodecanoyl-CoA <-> Trans-Dodec-2-enoyl-CoA + H2O  (cytosol)
   Genes: WP_068259804.1 or WP_068260543.1 or WP_068261065.1 or WP_068262423.1 or WP_068266251.1

9. Acyl-CoA dehydrogenase (tetradecanoyl-CoA), EC 1.3.99.3
   Flavin adenine dinucleotide oxidized + Tetradecanoyl-CoA (n-C14:0CoA) <-> Flavin adenine dinucleotide reduced + Trans-Tetradec-2-enoyl-CoA  (cytosol)
   Genes: WP_068259567.1 or WP_068264517.1 or WP_068264777.1 or WP_068265581.1 or WP_068266388.1 or WP_084349238.1

10. 3-cis-2-trans-enoyl-CoA isomerase, EC 5.3.3.8
   Tetradecenoyl-CoA (n-C14:1CoA) <-> Trans-Tetradec-2-enoyl-CoA  (cytosol)
   Genes: WP_068260543.1 or WP_068261065.1 or WP_068262423.1 or WP_068266251.1

11. 3-hydroxyacyl-CoA dehydratase (3-hydroxytetradecanoyl-CoA), EC 4.2.1.74
   (S)-3-Hydroxytetradecanoyl-CoA <-> H2O + Trans-Tetradec-2-enoyl-CoA  (cytosol)
   Genes: WP_068259804.1 or WP_068260543.1 or WP_068261065.1 or WP_068262423.1 or WP_068266251.1

12. Acyl-CoA dehydrogenase (octadecanoyl-CoA)
   Flavin adenine dinucleotide oxidized + Stearoyl-CoA (n-C18:0CoA) <-> Flavin adenine dinucleotide reduced + Trans-Octadec-2-enoyl-CoA  (cytosol)
   Genes: WP_068259567.1 or WP_068264517.1 or WP_068264777.1 or WP_068265581.1 or WP_068266388.1 or WP_084349238.1

13. 3-cis-2-trans-enoyl-CoA isomerase, EC 5.3.3.8
   Octadecenoyl-CoA (n-C18:1CoA) <-> Trans-Octadec-2-enoyl-CoA  (cytosol)
   Genes: WP_068260543.1 or WP_068261065.1 or WP_068262423.1 or WP_068266251.1

14. 3-hydroxyacyl-CoA dehydratase (3-hydroxyoctadecanoyl-CoA), EC 4.2.1.134
   (S)-3-Hydroxyoctadecanoyl-CoA <-> H2O + Trans-Octadec-2-enoyl-CoA  (cytosol)
   Genes: WP_068259804.1 or WP_068260543.1 or WP_068261065.1 or WP_068262423.1 or WP_068266251.1

15. 3-cis-2-trans-enoyl-CoA isomerase, EC 5.3.3.8
   Hexadecenoyl-CoA (n-C16:1CoA) <-> Trans-Hexadec-2-enoyl-CoA  (cytosol)
   Genes: WP_068260543.1 or WP_068261065.1 or WP_068262423.1 or WP_068266251.1

16. Acyl-CoA dehydrogenase (hexadecanoyl-CoA), EC 1.3.99.3
   Flavin adenine dinucleotide oxidized + Palmitoyl-CoA (n-C16:0CoA) <-> Flavin adenine dinucleotide reduced + Trans-Hexadec-2-enoyl-CoA  (cytosol)
   Genes: WP_068259567.1 or WP_068264517.1 or WP_068264777.1 or WP_068265581.1 or WP_068266388.1 or WP_084349238.1

17. 3-hydroxyacyl-CoA dehydratase (3-hydroxyhexadecanoyl-CoA), EC 4.2.1.74
   (S)-3-Hydroxyhexadecanoyl-CoA <-> H2O + Trans-Hexadec-2-enoyl-CoA  (cytosol)
   Genes: WP_068259804.1 or WP_068260543.1 or WP_068261065.1 or WP_068262423.1 or WP_068266251.1

18. Acetyl-CoA C-acetyltransferase, EC 2.3.1.9
   2 Acetyl-CoA <-> Acetoacetyl-CoA + Coenzyme A  (cytosol)
   Genes: WP_068258868.1 or WP_068259807.1 or WP_068259971.1 or WP_068260587.1 or WP_068262457.1 or WP_068263210.1 or WP_068265603.1 or WP_068265678.1

19. 3-hydroxyacyl-CoA dehydrogenase (acetoacetyl-CoA), EC 1.1.1.35
   Acetoacetyl-CoA + H+ + Nicotinamide adenine dinucleotide - reduced <-> (S)-3-Hydroxybutanoyl-CoA + Nicotinamide adenine dinucleotide  (cytosol)
   Genes: WP_068259804.1 or WP_068262602.1

20. 3-hydroxyacyl-CoA dehydrogenase (acetoacetyl-CoA), EC 1.1.1.35
   (S)-3-Hydroxybutanoyl-CoA + Nicotinamide adenine dinucleotide -> Acetoacetyl-CoA + H+ + Nicotinamide adenine dinucleotide - reduced  (cytosol)
   Genes: WP_068259804.1 or WP_068265683.1

21. 3-ketoacyl-CoA thiolase, EC 2.3.1.9
   Acetoacetyl-CoA + Coenzyme A -> 2 Acetyl-CoA  (cytosol)
   Genes: WP_068258868.1

22. Acetyl-CoA C-acyltransferase (butanoyl-CoA) (r), EC 2.3.1.9
   Acetyl-CoA + Butanoyl-CoA <-> 3-Oxohexanoyl-CoA + Coenzyme A  (cytosol)
   Genes: WP_068258868.1 or WP_068259971.1 or WP_068263210.1 or WP_068265678.1

23. 3-hydroxyacyl-CoA dehydrogenase (3-oxohexanoyl-CoA), EC 1.1.1.35
   3-Oxohexanoyl-CoA + H+ + Nicotinamide adenine dinucleotide - reduced <-> (S)-3-Hydroxyhexanoyl-CoA + Nicotinamide adenine dinucleotide  (cytosol)
   Genes: WP_068259804.1 or WP_068262602.1

24. 3-hydroxyacyl-CoA dehydrogenase (3-oxohexanoyl-CoA), EC 1.1.1.35
   (S)-3-Hydroxyhexanoyl-CoA + Nicotinamide adenine dinucleotide -> 3-Oxohexanoyl-CoA + H+ + Nicotinamide adenine dinucleotide - reduced  (cytosol)
   Genes: WP_068259804.1 or WP_068265683.1

25. Acetyl-CoA C-acyltransferase (hexanoyl-CoA) (r), EC 2.3.1.9
   Acetyl-CoA + Hexanoyl-CoA (n-C6:0CoA) <-> 3-Oxooctanoyl-CoA + Coenzyme A  (cytosol)
   Genes: WP_068258868.1 or WP_068259971.1 or WP_068263210.1 or WP_068265678.1

26. 3-hydroxyacyl-CoA dehydrogenase (3-oxooctanoyl-CoA), EC 1.1.1.35
   3-Oxooctanoyl-CoA + H+ + Nicotinamide adenine dinucleotide - reduced <-> (S)-3-Hydroxyoctanoyl-CoA + Nicotinamide adenine dinucleotide  (cytosol)
   Genes: WP_068259804.1 or WP_068262602.1

27. 3-hydroxyacyl-CoA dehydrogenase (3-oxooctanoyl-CoA), EC 1.1.1.35
   (S)-3-Hydroxyoctanoyl-CoA + Nicotinamide adenine dinucleotide -> 3-Oxooctanoyl-CoA + H+ + Nicotinamide adenine dinucleotide - reduced  (cytosol)
   Genes: WP_068259804.1 or WP_068265683.1

28. Acetyl-CoA C-acyltransferase (octanoyl-CoA) (r), EC 2.3.1.9
   Acetyl-CoA + Octanoyl-CoA (n-C8:0CoA) <-> 3-Oxodecanoyl-CoA + Coenzyme A  (cytosol)
   Genes: WP_068258868.1 or WP_068259971.1 or WP_068263210.1 or WP_068265678.1

29. 3-hydroxyacyl-CoA dehydrogenase (3-oxodecanoyl-CoA), EC 1.1.1.35
   3-Oxodecanoyl-CoA + H+ + Nicotinamide adenine dinucleotide - reduced <-> (S)-3-Hydroxydecanoyl-CoA + Nicotinamide adenine dinucleotide  (cytosol)
   Genes: WP_068259804.1 or WP_068262602.1

30. 3-hydroxyacyl-CoA dehydratase (3-hydroxydecanoyl-CoA), EC 4.2.1.74
   (S)-3-Hydroxydecanoyl-CoA <-> Trans-Dec-2-enoyl-CoA + H2O  (cytosol)
   Genes: WP_068259804.1 or WP_068260543.1 or WP_068261065.1 or WP_068262423.1 or WP_068266251.1

31. Acyl-CoA dehydrogenase (decanoyl-CoA), EC 1.3.99.3
   Decanoyl-CoA (n-C10:0CoA) + Flavin adenine dinucleotide oxidized <-> Trans-Dec-2-enoyl-CoA + Flavin adenine dinucleotide reduced  (cytosol)
   Genes: WP_068259567.1 or WP_068264517.1 or WP_068264777.1 or WP_068265581.1 or WP_068266388.1 or WP_084349238.1

32. 3-hydroxyacyl-CoA dehydrogenase (3-oxodecanoyl-CoA), EC 1.1.1.35
   (S)-3-Hydroxydecanoyl-CoA + Nicotinamide adenine dinucleotide -> 3-Oxodecanoyl-CoA + H+ + Nicotinamide adenine dinucleotide - reduced  (cytosol)
   Genes: WP_068259804.1 or WP_068265683.1

33. Acetyl-CoA C-acyltransferase (dodecanoyl-CoA) (r), EC 2.3.1.9
   Acetyl-CoA + Dodecanoyl-CoA (n-C12:0CoA) <-> 3-Oxotetradecanoyl-CoA + Coenzyme A  (cytosol)
   Genes: WP_068258868.1 or WP_068259971.1 or WP_068265678.1

34. 3-hydroxyacyl-CoA dehydrogenase (3-oxotetradecanoyl-CoA), EC 1.1.1.35
   3-Oxotetradecanoyl-CoA + H+ + Nicotinamide adenine dinucleotide - reduced <-> (S)-3-Hydroxytetradecanoyl-CoA + Nicotinamide adenine dinucleotide  (cytosol)
   Genes: WP_068259804.1 or WP_068262602.1

35. 3-hydroxyacyl-CoA dehydrogenase (3-oxotetradecanoyl-CoA), EC 1.1.1.35
   (S)-3-Hydroxytetradecanoyl-CoA + Nicotinamide adenine dinucleotide -> 3-Oxotetradecanoyl-CoA + H+ + Nicotinamide adenine dinucleotide - reduced  (cytosol)
   Genes: WP_068259804.1 or WP_068265683.1

36. Acetyl-CoA C-acyltransferase (tetradecanoyl-CoA) (r), EC 2.3.1.9
   Acetyl-CoA + Tetradecanoyl-CoA (n-C14:0CoA) <-> 3-Oxohexadecanoyl-CoA + Coenzyme A  (cytosol)
   Genes: WP_068258868.1 or WP_068259971.1 or WP_068263210.1 or WP_068265678.1

37. 3-hydroxyacyl-CoA dehydrogenase (3-oxohexadecanoyl-CoA), EC 1.1.1.35
   3-Oxohexadecanoyl-CoA + H+ + Nicotinamide adenine dinucleotide - reduced <-> (S)-3-Hydroxyhexadecanoyl-CoA + Nicotinamide adenine dinucleotide  (cytosol)
   Genes: WP_068259804.1 or WP_068262602.1

38. 3-hydroxyacyl-CoA dehydrogenase (3-oxohexadecanoyl-CoA), EC 1.1.1.35
   (S)-3-Hydroxyhexadecanoyl-CoA + Nicotinamide adenine dinucleotide -> 3-Oxohexadecanoyl-CoA + H+ + Nicotinamide adenine dinucleotide - reduced  (cytosol)
   Genes: WP_068259804.1 or WP_068265683.1

39. Acetyl-CoA acyltransferase (hexadecanoyl-CoA), (r)
   3-Oxooctadecanoyl-CoA + Coenzyme A <-> Acetyl-CoA + Palmitoyl-CoA (n-C16:0CoA)  (cytosol)
   Genes: WP_068258868.1 or WP_068259971.1 or WP_068265678.1

40. Acetyl-CoA carboxylase, EC 6.4.1.2
   Acetyl-CoA + ATP + Bicarbonate -> ADP + H+ + Malonyl-CoA + Phosphate  (cytosol)
   Genes: WP_068264406.1 and WP_068265201.1

41. Malonyl-CoA-ACP transacylase, EC 2.3.1.86
   Acyl carrier protein + Malonyl-CoA <-> Coenzyme A + Malonyl-[acyl-carrier protein]  (cytosol)
   Genes: WP_068259347.1

42. Beta-ketoacyl-ACP synthase, EC 2.3.1.86
   Acetyl-ACP + H+ + Malonyl-[acyl-carrier protein] -> Acyl carrier protein + Acetoacetyl-ACP + CO2  (cytosol)
   Genes: WP_068259338.1

43. 3-hydroxy-myristoyl-ACP synthesis
   Dodecanoyl-ACP (n-C12:0ACP) + 2 H+ + Malonyl-[acyl-carrier protein] + Nicotinamide adenine dinucleotide phosphate - reduced -> (R)-3-Hydroxytetradecanoyl-[acyl-carrier protein] + Acyl carrier protein + CO2 + Nicotinamide adenine dinucleotide phosphate  (cytosol)
   Genes: WP_068259338.1 and WP_068262627.1

44. Malonyl-ACP decarboxylase, EC 4.1.1.87
   H+ + Malonyl-[acyl-carrier protein] -> Acetyl-ACP + CO2  (cytosol)
   Genes: WP_068259338.1

45. Acetyl-CoA C-acyltransferase (decanoyl-CoA) (r), EC 2.3.1.9
   3-Oxododecanoyl-CoA + Coenzyme A -> Acetyl-CoA + Decanoyl-CoA (n-C10:0CoA)  (cytosol)
   Genes: WP_068258868.1 or WP_068259971.1 or WP_068265678.1

46. 3-hydroxyacyl-CoA dehydrogenase (3-oxododecanoyl-CoA), EC 1.1.1.35
   3-Oxododecanoyl-CoA + H+ + Nicotinamide adenine dinucleotide - reduced <-> (S)-3-Hydroxydodecanoyl-CoA + Nicotinamide adenine dinucleotide  (cytosol)
   Genes: WP_068259804.1 or WP_068262602.1

47. 3-hydroxyacyl-CoA dehydrogenase (3-oxododecanoyl-CoA), EC 1.1.1.35
   (S)-3-Hydroxydodecanoyl-CoA + Nicotinamide adenine dinucleotide -> 3-Oxododecanoyl-CoA + H+ + Nicotinamide adenine dinucleotide - reduced  (cytosol)
   Genes: WP_068259804.1 or WP_068265683.1

48. 3-hydroxyacyl-CoA dehydrogenase (3-oxooctadecanoyl-CoA), peroxisomal, EC 1.1.1.35
   3-Oxooctadecanoyl-CoA + H+ + Nicotinamide adenine dinucleotide - reduced <-> (S)-3-Hydroxyoctadecanoyl-CoA + Nicotinamide adenine dinucleotide  (cytosol)
   Genes: WP_068259804.1 or WP_068262602.1

49. 3-hydroxyacyl-CoA dehydrogenase (3-oxooctadecanoyl-CoA), EC 1.1.1.35
   (S)-3-Hydroxyoctadecanoyl-CoA + Nicotinamide adenine dinucleotide -> 3-Oxooctadecanoyl-CoA + H+ + Nicotinamide adenine dinucleotide - reduced  (cytosol)
   Genes: WP_068259804.1

Subsystem: Membrane Lipid Metabolism